Nucleotide-sugar metabolism in Weissella minor

Class: Carbohydrate metabolism. Proteins placed by automatic annotation (unreviewed entries).

Member: UTP--glucose-1-phosphate uridylyltransferase (EC 2.7.7.9). Genes: IV67_GL001403 (A0A0R2JT18)
  alpha-D-glucose 1-phosphate + UTP + H(+) = UDP-alpha-D-glucose + diphosphate [RHEA:19889]
